EMBL GEMs Pararhizobium polonicum F5 1: Reactions with no subsystem
Organism: Pararhizobium polonicum F5 1
19 reactions and 16 genes.

reaction | equation | compartment | EC | gene rule | PMID
Alcohol dehydrogenase (propanol) | Nicotinamide adenine dinucleotide + 1-Propanol <=> H+ + Nicotinamide adenine dinucleotide - reduced + Propanal | cytosol | 1.1.1.202 | WP_068953831.1 or WP_068957108.1 | -
3 hydroxyacyl CoA dehydratase  3 hydroxydodecanoyl CoA | (S)-3-Hydroxydodecanoyl-CoA <=> H2O + Trans Dodec 2 enoyl CoA | cytosol | - | WP_068953365.1 | -
NAD(P)H-flavin oxidoreductase | Reduced FMN + Nicotinamide adenine dinucleotide phosphate => FMN + H+ + Nicotinamide adenine dinucleotide phosphate - reduced | cytosol | 1.5.1.39 | WP_068956394.1 | -
Glutaredoxin reductase | Glutaredoxin (oxidized) + 2 Reduced glutathione => Glutaredoxin (reduced) + Oxidized glutathione | cytosol | 1.8.4.2 | WP_037095615.1 or WP_068959337.1 | -
SCYSSL | 2 Reduced glutathione + S-Sulfo-L-cysteine <=> L-Cysteine + Oxidized glutathione + H+ + Sulfite | cytosol | - | - | -
Biomass reaction | 0.000215957 10-Formyltetrahydrofolate + 0.497466 L-Alanine + 0.000215957 S-Adenosyl-L-methionine + 0.286451 L-Arginine + 0.233442 L-Asparagine + 0.233442 L-Aspartate + 52.4155 ATP + 0.00504062 Calcium + 0.00504062 Chloride + 0.000557809 Coenzyme A + 9.68419e-05 Co2+ + 0.129292 CTP + 0.000686609 Cu2+ + 0.0886878 L-Cysteine + 0.0253397 DATP + 0.0261638 DCTP + 0.0261638 DGTP + 0.0253397 DTTP + 0.000215957 Flavin adenine dinucleotide oxidized + 0.00650293 Fe2+ + 0.00756142 Fe3+ + 0.254849 L-Glutamine + 0.254849 L-Glutamate + 0.59329 Glycine + 0.208303 GTP + 47.0666 H2O + 0.0917461 L-Histidine + 0.281354 L-Isoleucine + 0.189029 Potassium + 0.436303 L-Leucine + 0.332324 L-Lysine + 0.148832 L-Methionine + 0.00840103 Magnesium + 0.000215957 5,10-Methylenetetrahydrofolate + 0.000669178 Mn2+ + 9.68419e-05 Menaquinol 8 + 0.00177318 Nicotinamide adenine dinucleotide + 0.000432883 Nicotinamide adenine dinucleotide phosphate + 0.179414 L-Phenylalanine + 0.214074 L-Proline + 0.000215957 Pyridoxal 5'-phosphate + 0.000215957 Riboflavin + 0.208977 L-Serine + 0.004201 Sulfate + 0.000215957 5,6,7,8-Tetrahydrofolate + 0.000215957 Thiamine diphosphate + 0.245675 L-Threonine + 0.0550478 L-Tryptophan + 0.133541 L-Tyrosine + 0.0968419 Undecaprenyl-diphospho-N-acetylmuramoyl-(N-acetylglucosamine)-L-ala-D-glu-meso-2,6-diaminopimeloyl-D-ala-D-ala + 0.139553 UTP + 0.409798 L-Valine + 0.000330231 Zinc => 52.2462 ADP + 52.2462 H+ + 52.242 Phosphate + 0.749462 Diphosphate | cytosol | - | - | -
3 hydroxyacyl CoA dehydrogenase  acetoacetyl CoA | Acetoacetyl-CoA + H+ + Nicotinamide adenine dinucleotide - reduced <=> Nicotinamide adenine dinucleotide + S 3 Hydroxybutyryl CoA | cytosol | - | WP_068954519.1 | -
3 hydroxyacyl CoA dehydratase  3 hydroxybutanoyl CoA | S 3 Hydroxybutyryl CoA <=> Crotonoyl-CoA + H2O | cytosol | - | WP_068953365.1 | -
HOPNTAL3 | 4-Hydroxy-2-oxopentanoate => Acetaldehyde + Pyruvate | cytosol | 4.1.3.39 | WP_068950692.1 | -
IMP cyclohydrolase | 5-Formamido-1-(5-phospho-D-ribosyl)imidazole-4-carboxamide => H2O + IMP | cytosol | 3.5.4.10 | WP_068956205.1 | -
3-ketoacyl-CoA thiolase | 3-Oxohexanoyl-CoA + Coenzyme A => Acetyl-CoA + Butanoyl-CoA | cytosol | 2.3.1.9 | WP_068954758.1 | -
Hydroxymethylglutaryl CoA synthase (ir) | Acetoacetyl-CoA + Acetyl-CoA + H2O => Coenzyme A + H+ + Hydroxymethylglutaryl CoA | cytosol | 2.3.3.10 | - | -
Phosphoglycerate kinase | 3-Phospho-D-glyceroyl phosphate + ADP <=> 3-Phospho-D-glycerate + ATP | cytosol | - | WP_068954411.1 | -
Phosphoglycerate mutase | 3-Phospho-D-glycerate <=> D-Glycerate 2-phosphate | cytosol | 5.4.2.12 | WP_068952736.1 or WP_068957517.1 | -
Succinyldiaminopimelate transaminase | L-Glutamate + N-Succinyl-2-L-amino-6-oxoheptanedioate => 2-Oxoglutarate + N-Succinyl-LL-2,6-diaminoheptanedioate | cytosol | 2.6.1.17 | WP_068952527.1 | -
Xylose isomerase | D-Fructose => D-Glucose | cytosol | 5.3.1.5 | WP_068954288.1 | -
Cystathionine g lyase | H2O + L Cystathionine => 2-Oxobutanoate + L-Cysteine + Ammonium | cytosol | - | WP_099050839.1 | -
Cystathionine b lyase | H2O + L Cystathionine => L-Homocysteine + Ammonium + Pyruvate | cytosol | - | WP_099050839.1 | -
Cystathionine b synthase | L-Homocysteine + L-Serine => H2O + L Cystathionine | cytosol | - | - | -